# Protein homeostasis > ubiquitin-proteasome system > ubiquitin-fold protein conjugation > ubiquitin conjugation (ubiquitylation) > polyubiquitination > Ubc13-Uev1 conjugating E2 complex > component Ubc13

Organism: Carpinus fangiana
Source: MapMan bin assignment (PLAZA 5.0)

Genes assigned to this bin (1):
- Cfa001497

Identifier: 19.2.2.1.5.1.1
Parent bin: Protein homeostasis > ubiquitin-proteasome system > ubiquitin-fold protein conjugation > ubiquitin conjugation (ubiquitylation) > polyubiquitination > Ubc13-Uev1 conjugating E2 complex
